One subsystem of EMBL GEMs Brevundimonas naejangsanensis B1, a genome-scale metabolic model of Brevundimonas naejangsanensis B1: 21 reactions and 7 genes.
The model file names no subsystems; reactions are grouped by the subsystem or pathway that their identifiers have in BiGG, VMH, KEGG or MetaCyc, so a group may be only a fragment of its pathway.

1. 3-methylbutanoic acid transport via diffusion (extracellular to periplasm)
   3-Methylbutanoic acid [extracellular space] <=> 3-Methylbutanoic acid [periplasm]
   Genes: WP_025977766.1 or WP_082891526.1

2. 3OXOADPt LPAREN ex RPAREN
   3-Oxoadipate [extracellular space] <=> 3-Oxoadipate [periplasm]

3. 4-Hydroxybenzoate transport (extracellular)
   4-Hydroxybenzoate [extracellular space] <=> 4-Hydroxybenzoate [periplasm]
   Genes: WP_025977766.1 or WP_082891526.1

4. Arsenate transporter (extracellular to periplasm)
   Arsenate [extracellular space] <=> Arsenate [periplasm]
   Genes: WP_025977766.1 or WP_082891526.1

5. Benzoate transport via diffusion (extracellular to periplasm)
   Benzoate [extracellular space] <=> Benzoate [periplasm]
   Genes: WP_025977766.1 or WP_082891526.1

6. Fatty acid (dodecanoate) transport via facilitated irreversible diffusion (extracellular to periplasm)
   Dodecanoate (n-C12:0) [extracellular space] => Dodecanoate (n-C12:0) [periplasm]
   Genes: WP_025976537.1

7. Guanine transport via diffusion (extracellular to periplasm)
   Guanine [extracellular space] <=> Guanine [periplasm]
   Genes: WP_025977766.1 or WP_082891526.1

8. Hexadecanoate transport via facilitated irreversible diffusion (extracellular to periplasm)
   Hexadecanoate (n-C16:0) [extracellular space] => Hexadecanoate (n-C16:0) [periplasm]
   Genes: WP_025976537.1

9. Hexadecenoate transport via facilitated irreversible diffusion (extracellular to periplasm)
   Hexadecenoate (n-C16:1) [extracellular space] => Hexadecenoate (n-C16:1) [periplasm]
   Genes: WP_025976537.1

10. 4-hydroxyphenylacetate transport via diffusion (extracellular to periplasm)
   4-Hydroxyphenylacetate [extracellular space] <=> 4-Hydroxyphenylacetate [periplasm]
   Genes: WP_025977652.1

11. KDO(2)-lipid IV A transport via vector (periplasm to extracellular)
   KDO(2)-lipid IV(A) [periplasm] => KDO(2)-lipid IV(A) [extracellular space]

12. Octadecanoate transport via facilitated irreversible diffusion (extracellular to periplasm)
   Octadecanoate (n-C18:0) [extracellular space] => Octadecanoate (n-C18:0) [periplasm]
   Genes: WP_025976537.1

13. Octadecenoate (n-C18:1) transport via facilitated irreversible diffusion (extracellular to periplasm)
   Octadecenoate (n-C18:1) [extracellular space] => Octadecenoate (n-C18:1) [periplasm]
   Genes: WP_025976537.1

14. Oxalate:Formate antiporter (extracellular to periplasm)
   Oxalate [extracellular space] <=> Oxalate [periplasm]
   Genes: WP_025977766.1 or WP_082891526.1

15. Toluene  outer membrane porin transport
   Toluene [extracellular space] <=> Toluene [periplasm]
   Genes: WP_025977766.1 or WP_082891526.1

16. Tetradecanoate transport via facilitated irreversible diffusion (extracellular to periplasm)
   Tetradecanoate (n-C14:0) [extracellular space] => Tetradecanoate (n-C14:0) [periplasm]
   Genes: WP_025976537.1

17. Tetradecenoate transport via facilitated irreversible diffusion (extracellular to periplasm)
   Tetradecenoate (n-C14:1) [extracellular space] => Tetradecenoate (n-C14:1) [periplasm]
   Genes: WP_025976537.1

18. Novobiocin transport via diffusion (extracellular to periplasm)
   Novobiocin [extracellular space] <=> Novobiocin [periplasm]
   Genes: none (spontaneous)

19. Novobiocin transport via TolC system
   H+ [periplasm] + Novobiocin [periplasm] => H+ [cytosol] + Novobiocin [extracellular space]
   Genes: WP_025976564.1 and WP_025976565.1 and WP_025976975.1

20. Rifampin transport via diffusion (extracellular to periplasm)
   Rifampin [extracellular space] <=> Rifampin [periplasm]
   Genes: none (spontaneous)

21. Rifampin transport via TolC system
   H+ [periplasm] + Rifampin [periplasm] => H+ [cytosol] + Rifampin [extracellular space]
   Genes: WP_025976564.1 and WP_025976565.1 and WP_025976975.1

Subsystem: Transport, Outer Membrane